Regulon: Zpz_sc01456.1.g00130.1.am.mk targets
Species: Zoysia pacifica
Database: PlantRegMap
Method: promoter motif matches that lie in conserved elements or pass the FunTFBS conservation filter

Targets with a functional binding site (FunTFBS) (10):
Zpz_sc00017.1.g00430.1.am.mk, Zpz_sc00159.1.g00030.1.am.mk, Zpz_sc00717.1.g00060.1.sm.mkhc, Zpz_sc01055.1.g00050.1.sm.mkhc, Zpz_sc01192.1.g00110.1.am.mk, Zpz_sc01314.1.g00070.1.am.mk, Zpz_sc01315.1.g00030.1.am.mk, Zpz_sc02044.1.g00040.1.am.mk, Zpz_sc02104.1.g00010.1.am.mk, Zpz_sc03437.1.g00030.1.am.mk

Targets with a motif in a conserved element (76):
Zpz_sc00001.1.g00430.1.am.mk, Zpz_sc00001.1.g00690.1.sm.mk, Zpz_sc00017.1.g00300.1.sm.mkhc, Zpz_sc00029.1.g00290.1.sm.mk, Zpz_sc00058.1.g00600.1.am.mk, Zpz_sc00110.1.g00320.1.am.mk, Zpz_sc00113.1.g00150.1.es.mkhc, Zpz_sc00149.1.g00380.1.sm.mk, Zpz_sc00200.1.g00080.1.sm.mkhc, Zpz_sc00242.1.g00500.1.am.mk, Zpz_sc00242.1.g00510.1.sm.mkhc, Zpz_sc00282.1.g00350.1.am.mk, Zpz_sc00297.1.g00020.1.am.mk, Zpz_sc00304.1.g00440.1.am.mk, Zpz_sc00435.1.g00120.1.am.mk, Zpz_sc00435.1.g00380.1.sm.mkhc, Zpz_sc00491.1.g00160.1.am.mk, Zpz_sc00527.1.g00170.1.sm.mkhc, Zpz_sc00580.1.g00220.1.sm.mkhc, Zpz_sc00588.1.g00210.1.es.mkhc, Zpz_sc00592.1.g00080.1.sm.mkhc, Zpz_sc00598.1.g00250.1.sm.mkhc, Zpz_sc00622.1.g00180.1.sm.mkhc, Zpz_sc00646.1.g00130.1.am.mk, Zpz_sc00650.1.g00020.1.am.mk,
Zpz_sc00657.1.g00250.1.es.mkhc, Zpz_sc00666.1.g00110.1.am.mk, Zpz_sc00769.1.g00070.1.sm.mk, Zpz_sc00803.1.g00090.1.am.mkhc, Zpz_sc00816.1.g00230.1.sm.mkhc, Zpz_sc00843.1.g00120.1.am.mk, Zpz_sc00848.1.g00030.1.es.mkhc, Zpz_sc00848.1.g00040.1.am.mk, Zpz_sc00900.1.g00250.1.sm.mkhc, Zpz_sc00900.1.g00260.1.sm.mkhc, Zpz_sc00944.1.g00070.1.sm.mk, Zpz_sc00966.1.g00240.1.am.mkhc, Zpz_sc00998.1.g00020.1.am.mk, Zpz_sc01023.1.g00160.1.sm.mkhc, Zpz_sc01025.1.g00230.1.am.mk, Zpz_sc01067.1.g00290.1.sm.mk, Zpz_sc01087.1.g00050.1.sm.mkhc, Zpz_sc01185.1.g00250.1.sm.mk, Zpz_sc01192.1.g00120.1.sm.mk, Zpz_sc01207.1.g00060.1.sm.mk, Zpz_sc01282.1.g00150.1.sm.mk, Zpz_sc01396.1.g00110.1.am.mk, Zpz_sc01396.1.g00120.1.am.mk, Zpz_sc01430.1.g00110.1.sm.mkhc, Zpz_sc01614.1.g00160.1.sm.mkhc,
Zpz_sc01628.1.g00050.1.sm.mk, Zpz_sc01668.1.g00080.1.am.mkhc, Zpz_sc01808.1.g00110.1.sm.mkhc, Zpz_sc01821.1.g00190.1.am.mk, Zpz_sc01843.1.g00020.1.am.mk, Zpz_sc01915.1.g00060.1.am.mk, Zpz_sc01962.1.g00080.1.sm.mk, Zpz_sc02165.1.g00070.1.am.mk, Zpz_sc02381.1.g00020.1.sm.mk, Zpz_sc02440.1.g00010.1.sm.mk, Zpz_sc02466.1.g00020.1.sm.mk, Zpz_sc02553.1.g00010.1.sm.mkhc, Zpz_sc02592.1.g00040.1.sm.mkhc, Zpz_sc02715.1.g00040.1.sm.mk, Zpz_sc02837.1.g00070.1.sm.mkhc, Zpz_sc03152.1.g00060.1.am.mk, Zpz_sc03332.1.g00030.1.sm.mkhc, Zpz_sc03675.1.g00010.1.am.mk, Zpz_sc03675.1.g00020.1.am.mk, Zpz_sc03810.1.g00020.1.sm.mkhc, Zpz_sc03907.1.g00030.1.am.mkhc, Zpz_sc04279.1.g00020.1.sm.mkhc, Zpz_sc04453.1.g00030.1.sm.mkhc, Zpz_sc04612.1.g00020.1.am.mk, Zpz_sc04650.1.g00020.1.am.mk,
Zpz_sc04650.1.g00030.1.am.mk
